Multi-process regulation > Rop-GTPase regulatory system > RopGEF guanine nucleotide exchange factor activities > exchange factor (DHR2)
Oryza brachyantha, MapMan bin assignment (PLAZA 5.0)

Identifier: 27.4.3.2
Parent bin: Multi-process regulation > Rop-GTPase regulatory system > RopGEF guanine nucleotide exchange factor activities

Genes assigned to this bin (1):
- LOC102716663 (guanine nucleotide exchange factor SPIKE 1)
